Acyl chain remodeling of CL

Organism: Bos taurus
Source: Reactome R-BTA-1482798; GO: cardiolipin acyl-chain remodeling (GO:0035965)

Inferred computationally, by protein orthology, from the curated human pathway; names of forms and residue numbers follow that pathway's proteins.

PMID: 15152008, 14551214, 19741254, 19416660, 19075029, 9487141, 19737925

Part of: Glycerophospholipid biosynthesis

Steps in order:

Reaction 1: MLCL and PC are converted to CL and 1-acyl LPC by TAZ (IM) (Reversible)
Inputs: PC + MLCL
Outputs: CL + 1-acyl LPC
Compartment: mitochondrial inner membrane
Enzyme or catalyst: A0A3Q1MVZ7, obsolete O-acyltransferase activity (EC 2.3.1)
Where:
  PC = 1,2-diacyl-sn-glycero-3-phosphocholine
  MLCL = 2-monolysocardiolipin
  CL = cardiolipin
  1-acyl LPC = 1-O-acyl-sn-glycero-3-phosphocholine(1+)
PMID: 14551214, 17082194, 19416660
Followed by: step 3, step 5

Reaction 2: MLCL and PE are converted to CL and 1-acyl LPE by TAZ (IM) (Reversible)
Inputs: MLCL + PE
Outputs: 1-acyl LPE + CL
Compartment: mitochondrial inner membrane
Enzyme or catalyst: A0A3Q1MVZ7, obsolete O-acyltransferase activity (EC 2.3.1)
Where:
  PE = phosphatidylethanolamine zwitterion
  1-acyl LPE = 1-acyl-sn-glycero-3-phosphoethanolamine
PMID: 14551214, 17082194, 19416660
Followed by: step 3, step 5

Reaction 3: CL and 1-acyl LPC are converted to MLCL and PC by TAZ (IM) (Reversible)
Inputs: CL + 1-acyl LPC
Outputs: PC + MLCL
Compartment: mitochondrial inner membrane
Enzyme or catalyst: A0A3Q1MVZ7, 1-acylglycerophosphocholine O-acyltransferase activity (EC 2.3.1.23)
PMID: 14551214, 17082194, 19416660
Follows, from another pathway: PG and CDP-DAG are converted to CL by CRLS1 (in Synthesis of CL)
Followed by: step 6, step 4

Reaction 4: MLCL is acylated to CL by HADH (IM)
Inputs: MLCL [mitochondrial inner membrane] + acyl-CoA [mitochondrial matrix]
Outputs: CoA [mitochondrial matrix] + CL [mitochondrial inner membrane]
Enzyme or catalyst: HADH octamer [mitochondrial inner membrane], obsolete O-acyltransferase activity (EC 2.3.1)
Where:
  CoA = coenzyme A(4-)
  HADH octamer = complex of 4 HADHB, 4 HADHA
PMID: 19737925
Followed by: step 3, step 5

Reaction 5: CL and 1-acyl LPE are converted to MLCL and PE by TAZ (IM) (Reversible)
Inputs: 1-acyl LPE + CL
Outputs: MLCL + PE
Compartment: mitochondrial inner membrane
Enzyme or catalyst: A0A3Q1MVZ7, 1-acylglycerol-3-phosphate O-acyltransferase activity (EC 2.3.1.51)
PMID: 14551214, 17082194, 19416660
Follows, from another pathway: PG and CDP-DAG are converted to CL by CRLS1 (in Synthesis of CL)
Followed by: step 6, step 4

Reaction 6: MLCL is hydrolyzed to DLCL by PLA2G4A (IM)
Inputs: MLCL [mitochondrial inner membrane] + H2O [mitochondrial matrix]
Outputs: LCFA(-) [mitochondrial inner membrane] + DLCL [mitochondrial inner membrane]
Enzyme or catalyst: PLA2G4A:Ca2+ [mitochondrial inner membrane], A2-type glycerophospholipase activity (EC 3.1.1.4)
Where:
  LCFA(-) = long-chain fatty acid anion
  DLCL = 2,2'-dilysocardiolipin(2-)
  PLA2G4A:Ca2+ = complex of PLA2G4A, 2 Ca2+
PMID: 9487141, 8083230

Reaction 7: DLCL is acylated to MLCL by LCLAT1 (ER)
Inputs: DLCL [endoplasmic reticulum membrane] + acyl-CoA [cytosol]
Outputs: MLCL [endoplasmic reticulum membrane] + CoA-SH [cytosol]
Enzyme or catalyst: A0A3Q1LJ33 [endoplasmic reticulum membrane], obsolete O-acyltransferase activity (EC 2.3.1)
Where:
  CoA-SH = coenzyme A(4-)
PMID: 19075029
Followed by: step 8

Reaction 8: MLCL is acylated to CL by LCLAT1 (ER)
Inputs: MLCL [endoplasmic reticulum membrane] + acyl-CoA [cytosol]
Outputs: CL [endoplasmic reticulum membrane] + CoA-SH [cytosol]
Enzyme or catalyst: A0A3Q1LJ33 [endoplasmic reticulum membrane], obsolete O-acyltransferase activity (EC 2.3.1)
PMID: 15152008, 19075029

Members (5): A0A3Q1LJ33, A0A3Q1MVZ7, HADHA, HADHB, PLA2G4A